L-homocysteine biosynthesis in Tychaedon coryphoeus

Class: Amino-acid biosynthesis. Proteins placed by automatic annotation (unreviewed entries).

Sub-pathway: L-homocysteine from S-adenosyl-L-homocysteine
Step 1 of 1: adenosylhomocysteinase (EC 3.13.2.1). Genes: Ahcyl1 (CERCOR_R09058, A0A851R2L1), Ahcyb (CERCOR_R05569, A0A851R8U4)
  S-adenosyl-L-homocysteine + H2O = L-homocysteine + adenosine [RHEA:21708]
